A KEGG organism pathway
Organism: Niveibacterium terrae (Prokaryotes > Bacteria > Betaproteobacteria > Niveibacterium)
Genes are placed on KEGG's reference pathway by orthology. The organism may not use every step.
Only part of this genome's gene assignments is listed here.

## Genes
  rplJ (ACHFB9_02715): large subunit ribosomal protein L10 [K02864]
  rplK (ACHFB9_02705): large subunit ribosomal protein L11 [K02867]
  rplN (ACHFB9_02810): large subunit ribosomal protein L14 [K02874]
  rplO (ACHFB9_02855): large subunit ribosomal protein L15 [K02876]
  rplP (ACHFB9_02795): large subunit ribosomal protein L16 [K02878]
  rplR (ACHFB9_02840): large subunit ribosomal protein L18 [K02881]
  rplT (ACHFB9_12925): large subunit ribosomal protein L20 [K02887]
  rplU (ACHFB9_02940): large subunit ribosomal protein L21 [K02888]
  rplV (ACHFB9_02785): large subunit ribosomal protein L22 [K02890]
  rplW (ACHFB9_02770): large subunit ribosomal protein L23 [K02892]
  rplX (ACHFB9_02815): large subunit ribosomal protein L24 [K02895]
  rpmA (ACHFB9_02935): large subunit ribosomal protein L27 [K02899]
  rpmB (ACHFB9_04395): large subunit ribosomal protein L28 [K02902]
  rpmC (ACHFB9_02800): large subunit ribosomal protein L29 [K02904]
  rplC (ACHFB9_02760): large subunit ribosomal protein L3 [K02906]
  rpmD (ACHFB9_02850): large subunit ribosomal protein L30 [K02907]
  rpmE (ACHFB9_14610): large subunit ribosomal protein L31 [K02909]
  rpmG (ACHFB9_04390): large subunit ribosomal protein L33 [K02913]
  rpmH (ACHFB9_00025): large subunit ribosomal protein L34 [K02914]
  rpmI (ACHFB9_12930): large subunit ribosomal protein L35 [K02916]
  rpmJ (ACHFB9_02870): large subunit ribosomal protein L36 [K02919]
  rplE (ACHFB9_02820): large subunit ribosomal protein L5 [K02931]
  rplL (ACHFB9_02720): large subunit ribosomal protein L7/L12 [K02935]
  rplI (ACHFB9_15000): large subunit ribosomal protein L9 [K02939]
  rpsA (ACHFB9_12990): small subunit ribosomal protein S1 [K02945]
  rpsK (ACHFB9_02880): small subunit ribosomal protein S11 [K02948]
  rpsL (ACHFB9_02735): small subunit ribosomal protein S12 [K02950]
  rpsM (ACHFB9_02875): small subunit ribosomal protein S13 [K02952]
  rpsN (ACHFB9_02825): small subunit ribosomal protein S14 [K02954]
  rpsP (ACHFB9_14795): small subunit ribosomal protein S16 [K02959]
  rpsQ (ACHFB9_02805): small subunit ribosomal protein S17 [K02961]
  rpsR (ACHFB9_15005): small subunit ribosomal protein S18 [K02963]
  rpsS (ACHFB9_02780): small subunit ribosomal protein S19 [K02965]
  rpsB (ACHFB9_10360): small subunit ribosomal protein S2 [K02967]
  rpsU (ACHFB9_03930): small subunit ribosomal protein S21 [K02970]
  rpsC (ACHFB9_02790): small subunit ribosomal protein S3 [K02982]
  rpsD (ACHFB9_02885): small subunit ribosomal protein S4 [K02986]
  rpsD (ACHFB9_08220): small subunit ribosomal protein S4 [K02986]
  rpsE (ACHFB9_02845): small subunit ribosomal protein S5 [K02988]
  rpsF (ACHFB9_15015): small subunit ribosomal protein S6 [K02990]
  rpsG (ACHFB9_02740): small subunit ribosomal protein S7 [K02992]
  rpsH (ACHFB9_02830): small subunit ribosomal protein S8 [K02994]
  rpsI (ACHFB9_03165): small subunit ribosomal protein S9 [K02996]

This pathway is Ribosome - Niveibacterium terrae.
KEGG pathway ntb03010
Class: Genetic Information Processing > Translation
